A KEGG organism pathway
Organism: Rhodoferax koreensis (Prokaryotes > Bacteria > Betaproteobacteria > Rhodoferax)
Projected from a reference pathway through KEGG orthologs, so not all of it need apply to this organism.

Reaction sequence 1:
1) Phosphoenolpyruvate + CO2 => Oxaloacetate. Orthophosphate + Oxaloacetate <=> H2O + Phosphoenolpyruvate + CO2 (R00345, EC 4.1.1.31). Catalysed by phosphoenolpyruvate carboxylase: RD110_06895.
2) Oxaloacetate => (S)-Malate. (S)-Malate + NAD+ <=> Oxaloacetate + NADH + H+ (R00342, EC 1.1.1.37). Catalysed by malate dehydrogenase: RD110_07205.

Reaction sequence 2 (genes listed for only part of it):
1) CO2 + D-Ribulose 1,5-bisphosphate => 3-Phospho-D-glycerate. Reaction R00024. No gene is listed for this step.
2) 3-Phospho-D-glycerate => 3-Phospho-D-glyceroyl phosphate. ATP + 3-Phospho-D-glycerate <=> ADP + 3-Phospho-D-glyceroyl phosphate (R01512, EC 2.7.2.3). Catalysed by phosphoglycerate kinase: RD110_26045.
3) 3-Phospho-D-glyceroyl phosphate => D-Glyceraldehyde 3-phosphate. D-Glyceraldehyde 3-phosphate + Orthophosphate + NAD+ <=> 3-Phospho-D-glyceroyl phosphate + NADH + H+ (R01061, EC 1.2.1.12). Catalysed by glyceraldehyde 3-phosphate dehydrogenase (phosphorylating): RD110_26480.
4) D-Glyceraldehyde 3-phosphate <=> Glycerone phosphate (R01015, EC 5.3.1.1). Catalysed by triosephosphate isomerase (TIM): RD110_17320.
5) D-Glyceraldehyde 3-phosphate + Glycerone phosphate => D-Fructose 1,6-bisphosphate. D-Fructose 1,6-bisphosphate <=> Glycerone phosphate + D-Glyceraldehyde 3-phosphate (R01068, EC 4.1.2.13). Catalysed by fructose-bisphosphate aldolase, class II: RD110_26010.
6) D-Fructose 1,6-bisphosphate => D-Fructose 6-phosphate. D-Fructose 1,6-bisphosphate + H2O <=> D-Fructose 6-phosphate + Orthophosphate (R00762, EC 3.1.3.11). Catalysed by fructose-1,6-bisphosphatase I: RD110_09185.
7) D-Fructose 6-phosphate + D-Glyceraldehyde 3-phosphate <=> D-Erythrose 4-phosphate + D-Xylulose 5-phosphate (R01067, EC 2.2.1.1). Catalysed by transketolase: RD110_26485.
8) D-Erythrose 4-phosphate + Glycerone phosphate => Sedoheptulose 1,7-bisphosphate. Sedoheptulose 1,7-bisphosphate <=> Glycerone phosphate + D-Erythrose 4-phosphate (R01829, EC 4.1.2.13). Catalysed by fructose-bisphosphate aldolase, class II: RD110_26010.
9) From the product of step 7: D-Erythrose 4-phosphate + D-Fructose 6-phosphate => Sedoheptulose 7-phosphate + D-Glyceraldehyde 3-phosphate. Sedoheptulose 7-phosphate + D-Glyceraldehyde 3-phosphate <=> D-Erythrose 4-phosphate + D-Fructose 6-phosphate (R08575, EC 2.2.1.2). Catalysed by transaldolase: RD110_06170.
10) From the product of step 8: Sedoheptulose 1,7-bisphosphate => Sedoheptulose 7-phosphate. Reaction R01845. No gene is listed for this step.
11) Sedoheptulose 7-phosphate + D-Glyceraldehyde 3-phosphate <=> D-Ribose 5-phosphate + D-Xylulose 5-phosphate (R01641, EC 2.2.1.1). Catalysed by transketolase: RD110_26485.
12) D-Ribose 5-phosphate <=> D-Ribulose 5-phosphate (R01056, EC 5.3.1.6). Catalysed by ribose 5-phosphate isomerase A: RD110_16205.
13) From the product of step 11: D-Xylulose 5-phosphate => D-Ribulose 5-phosphate. D-Ribulose 5-phosphate <=> D-Xylulose 5-phosphate (R01529, EC 5.1.3.1). Catalysed by ribulose-phosphate 3-epimerase: RD110_04175.
14) D-Ribulose 5-phosphate => D-Ribulose 1,5-bisphosphate. Reaction R01523. No gene is listed for this step.

Further reactions:
(S)-Malate <=> Pyruvate + CO2. (S)-Malate + NADP+ <=> Pyruvate + CO2 + NADPH + H+ (R00216, EC 1.1.1.40). Catalysed by malate dehydrogenase (oxaloacetate-decarboxylating)(NADP+): RD110_16740, RD110_26540.

Compounds on the reference map, across all species:
H2O; CO2; Pyruvate; Oxaloacetate; L-Alanine; L-Aspartate; Phosphoenolpyruvate; D-Fructose 6-phosphate; Glycerone phosphate; D-Ribose 5-phosphate; D-Glyceraldehyde 3-phosphate; (S)-Malate; 3-Phospho-D-glycerate; D-Ribulose 5-phosphate; D-Xylulose 5-phosphate; 3-Phospho-D-glyceroyl phosphate; D-Erythrose 4-phosphate; D-Fructose 1,6-bisphosphate; Sedoheptulose 1,7-bisphosphate; D-Ribulose 1,5-bisphosphate; Sedoheptulose 7-phosphate

Name of this pathway: Carbon fixation in photosynthetic organisms - Rhodoferax koreensis
KEGG pathway rhy00710
Class: Metabolism > Energy metabolism

Modules complete in this genome:
CAM (Crassulacean acid metabolism), dark (M00168)

Related pathways:
Glycolysis / Gluconeogenesis; Phenylalanine, tyrosine and tryptophan biosynthesis; Glyoxylate and dicarboxylate metabolism; Other carbon fixation pathways
